Entner-Doudoroff pathway in Terricaulis silvestris 0127 4

Genome GCF_009792355.1 (Alphaproteobacteria); 1 of 1 orthologous groups present.

- Eda, 2-keto-3-deoxy-6-phosphogluconate aldolase (COG0800; EC 4.1.2.14): DSM104635_RS15350 (WP_158767047.1, 208 aa), DSM104635_RS18110 (WP_158767571.1, 209 aa)
  2-dehydro-3-deoxy-6-phospho-D-gluconate = D-glyceraldehyde 3-phosphate + pyruvate
